# Lipoic acid metabolism - Nocardia wallacei
KEGG pathway nwl00785
Organism: Nocardia wallacei (Prokaryotes > Bacteria > Actinomycetota > Nocardia)
Genes are placed on KEGG's reference pathway by orthology. The organism may not use every step.
Class: Metabolism > Metabolism of cofactors and vitamins

Pyruvate oxidation, pyruvate => acetyl-CoA (module M00307, complete in this genome)
1. Pyruvate + Thiamin diphosphate => 2-(alpha-Hydroxyethyl)thiamine diphosphate. Pyruvate + Thiamin diphosphate <=> 2-(alpha-Hydroxyethyl)thiamine diphosphate + CO2 (R00014, EC 1.2.4.1). Catalysed by pyruvate dehydrogenase E1 component subunit alpha: pdhA (NWFMUON74_52550); pyruvate dehydrogenase E1 component subunit beta: NWFMUON74_52560; pyruvate dehydrogenase E1 component: aceE_1 (NWFMUON74_39410), aceE_2 (NWFMUON74_51860).
2. 2-(alpha-Hydroxyethyl)thiamine diphosphate + Enzyme N6-(lipoyl)lysine <=> [Dihydrolipoyllysine-residue acetyltransferase] S-acetyldihydrolipoyllysine + Thiamin diphosphate (R03270, EC 1.2.4.1). Catalysed by pyruvate dehydrogenase E1 component subunit alpha: pdhA; pyruvate dehydrogenase E1 component subunit beta: NWFMUON74_52560; pyruvate dehydrogenase E1 component: aceE_1, aceE_2.
3. [Dihydrolipoyllysine-residue acetyltransferase] S-acetyldihydrolipoyllysine => Acetyl-CoA + Enzyme N6-(dihydrolipoyl)lysine. Acetyl-CoA + Enzyme N6-(dihydrolipoyl)lysine <=> CoA + [Dihydrolipoyllysine-residue acetyltransferase] S-acetyldihydrolipoyllysine (R02569, EC 2.3.1.12). Catalysed by pyruvate dehydrogenase E2 component (dihydrolipoyllysine-residue acetyltransferase): NWFMUON74_49470, NWFMUON74_52570.
* Alternative to steps 1-3: Pyruvate => Acetyl-CoA. Pyruvate + CoA + NAD+ <=> Acetyl-CoA + CO2 + NADH + H+ (R00209, EC 1.2.1.104). Catalysed by pyruvate dehydrogenase E1 component subunit alpha: pdhA; pyruvate dehydrogenase E1 component subunit beta: NWFMUON74_52560; pyruvate dehydrogenase E1 component: aceE_1, aceE_2; dihydrolipoyl dehydrogenase: NWFMUON74_52540, NWFMUON74_66880; pyruvate dehydrogenase E2 component (dihydrolipoyllysine-residue acetyltransferase): NWFMUON74_49470, NWFMUON74_52570.
4. Enzyme N6-(dihydrolipoyl)lysine <=> Enzyme N6-(lipoyl)lysine. Enzyme N6-(dihydrolipoyl)lysine + NAD+ <=> Enzyme N6-(lipoyl)lysine + NADH + H+ (R07618, EC 1.8.1.4). Catalysed by dihydrolipoyl dehydrogenase: NWFMUON74_52540, NWFMUON74_66880.

Lipoic acid biosynthesis, plants and bacteria, octanoyl-ACP => dihydrolipoyl-E2/H (module M00881, complete in this genome)
1. Octanoyl-[acp] => [Lipoyl-carrier protein E2]-N6-octanoyl-L-lysine. Octanoyl-[acp] + Lipoyl-carrier protein E2 <=> [Lipoyl-carrier protein E2]-N6-octanoyl-L-lysine + Acyl-carrier protein (R12427, EC 2.3.1.181). Catalysed by lipoyl(octanoyl) transferase: lipB (NWFMUON74_49510), NWFMUON74_58360.
2. [Lipoyl-carrier protein E2]-N6-octanoyl-L-lysine => Enzyme N6-(dihydrolipoyl)lysine. [Lipoyl-carrier protein E2]-N6-octanoyl-L-lysine + [Fe-S] cluster scaffold protein carrying a [4Fe-4S]2+ cluster + 2 S-Adenosyl-L-methionine + 2 Reduced [2Fe-2S] ferredoxin + 8 H+ <=> Enzyme N6-(dihydrolipoyl)lysine + [Fe-S] cluster scaffold protein + 2 Hydrogen sulfide + 4 Fe2+ + 2 L-Methionine + 2 5'-Deoxyadenosine + 2 Oxidized [2Fe-2S] ferredoxin (R12423, EC 2.8.1.8). Catalysed by lipoyl synthase: lipA (NWFMUON74_49520).
3. From the substrate of step 1: Octanoyl-[acp] => [Glycine cleavage system H]-N6-octanoyl-L-lysine. Octanoyl-[acp] + Glycine cleavage system H <=> [Glycine cleavage system H]-N6-octanoyl-L-lysine + Acyl-carrier protein (R12428, EC 2.3.1.181). Catalysed by lipoyl(octanoyl) transferase: lipB, NWFMUON74_58360.
4. [Glycine cleavage system H]-N6-octanoyl-L-lysine => Dihydrolipoylprotein. [Glycine cleavage system H]-N6-octanoyl-L-lysine + [Fe-S] cluster scaffold protein carrying a [4Fe-4S]2+ cluster + 2 S-Adenosyl-L-methionine + 2 Reduced [2Fe-2S] ferredoxin + 8 H+ <=> Dihydrolipoylprotein + [Fe-S] cluster scaffold protein + 2 Hydrogen sulfide + 4 Fe2+ + 2 L-Methionine + 2 5'-Deoxyadenosine + 2 Oxidized [2Fe-2S] ferredoxin (R12424, EC 2.8.1.8). Catalysed by lipoyl synthase: lipA.

Glycine cleavage system (module M00621, complete in this genome)
1. Glycine + Lipoylprotein <=> [Protein]-S8-aminomethyldihydrolipoyllysine + CO2 (R03425, EC 1.4.4.2). Catalysed by glycine cleavage system P protein (glycine dehydrogenase): gcvP (NWFMUON74_42370).
2. [Protein]-S8-aminomethyldihydrolipoyllysine + Tetrahydrofolate <=> Dihydrolipoylprotein + 5,10-Methylenetetrahydrofolate + Ammonia (R04125, EC 2.1.2.10). Catalysed by glycine cleavage system T protein (aminomethyltransferase): gcvT (NWFMUON74_49400).
3. Dihydrolipoylprotein <=> Lipoylprotein. Dihydrolipoylprotein + NAD+ <=> Lipoylprotein + NADH + H+ (R03815, EC 1.8.1.4). Catalysed by dihydrolipoyl dehydrogenase: NWFMUON74_52540, NWFMUON74_66880.
4. From the substrate of step 2: Glycine + Tetrahydrofolate => Ammonia + 5,10-Methylenetetrahydrofolate. Glycine + Tetrahydrofolate + NAD+ <=> 5,10-Methylenetetrahydrofolate + Ammonia + CO2 + NADH + H+ (R01221, EC 1.4.1.27). Catalysed by glycine cleavage system P protein (glycine dehydrogenase): gcvP; dihydrolipoyl dehydrogenase: NWFMUON74_52540, NWFMUON74_66880; glycine cleavage system T protein (aminomethyltransferase): gcvT; glycine cleavage system H protein: gcvH (NWFMUON74_42420).

Further reactions
* Links Enzyme N6-(dihydrolipoyl)lysine + 2-Methylpropanoyl-CoA and [Dihydrolipoyllysine-residue (2-methylpropanoyl)transferase] S-(2-methylpropanoyl)dihydrolipoyllysine. 2-Methylpropanoyl-CoA + Enzyme N6-(dihydrolipoyl)lysine <=> CoA + [Dihydrolipoyllysine-residue (2-methylpropanoyl)transferase] S-(2-methylpropanoyl)dihydrolipoyllysine (R02662, EC 2.3.1.168). Catalysed by 2-oxoisovalerate dehydrogenase E2 component (dihydrolipoyl transacylase): NWFMUON74_60160.
* Links Enzyme N6-(dihydrolipoyl)lysine + (S)-2-Methylbutanoyl-CoA and [Dihydrolipoyllysine-residue (2-methylpropanoyl)transferase] S-(2-methylbutanoyl)dihydrolipoyllysine. (S)-2-Methylbutanoyl-CoA + Enzyme N6-(dihydrolipoyl)lysine <=> CoA + [Dihydrolipoyllysine-residue (2-methylpropanoyl)transferase] S-(2-methylbutanoyl)dihydrolipoyllysine (R03174, EC 2.3.1.168). Catalysed by 2-oxoisovalerate dehydrogenase E2 component (dihydrolipoyl transacylase): NWFMUON74_60160.
* Links Enzyme N6-(dihydrolipoyl)lysine + 3-Methylbutanoyl-CoA and [Dihydrolipoyllysine-residue (2-methylpropanoyl)transferase] S-(3-methylbutanoyl)dihydrolipoyllysine. 3-Methylbutanoyl-CoA + Enzyme N6-(dihydrolipoyl)lysine <=> CoA + [Dihydrolipoyllysine-residue (2-methylpropanoyl)transferase] S-(3-methylbutanoyl)dihydrolipoyllysine (R04097, EC 2.3.1.168). Catalysed by 2-oxoisovalerate dehydrogenase E2 component (dihydrolipoyl transacylase): NWFMUON74_60160.
* 2-Oxoglutarate + Thiamin diphosphate => 3-Carboxy-1-hydroxypropyl-ThPP. 2-Oxoglutarate + Thiamin diphosphate <=> 3-Carboxy-1-hydroxypropyl-ThPP + CO2 (R00621, EC 1.2.4.2). Catalysed by multifunctional 2-oxoglutarate metabolism enzyme: NWFMUON74_12780.
* 3-Carboxy-1-hydroxypropyl-ThPP + Enzyme N6-(lipoyl)lysine <=> [Dihydrolipoyllysine-residue succinyltransferase] S-succinyldihydrolipoyllysine + Thiamin diphosphate (R03316, EC 1.2.4.2). Catalysed by multifunctional 2-oxoglutarate metabolism enzyme: NWFMUON74_12780.
* Links Thiamin diphosphate + 3-Methyl-2-oxobutanoic acid and 2-Methyl-1-hydroxypropyl-ThPP. 3-Methyl-2-oxobutanoic acid + Thiamin diphosphate <=> 2-Methyl-1-hydroxypropyl-ThPP + CO2 (R07599, EC 1.2.4.4). Catalysed by 2-oxoisovalerate dehydrogenase E1 component subunit alpha: NWFMUON74_60140; 2-oxoisovalerate dehydrogenase E1 component subunit beta: NWFMUON74_60150; 2-oxoisovalerate dehydrogenase E1 component: NWFMUON74_41640.
* Links 2-Methyl-1-hydroxypropyl-ThPP + Enzyme N6-(lipoyl)lysine and Thiamin diphosphate + [Dihydrolipoyllysine-residue (2-methylpropanoyl)transferase] S-(2-methylpropanoyl)dihydrolipoyllysine. 2-Methyl-1-hydroxypropyl-ThPP + Enzyme N6-(lipoyl)lysine <=> [Dihydrolipoyllysine-residue (2-methylpropanoyl)transferase] S-(2-methylpropanoyl)dihydrolipoyllysine + Thiamin diphosphate (R07600, EC 1.2.4.4). Catalysed by 2-oxoisovalerate dehydrogenase E1 component subunit alpha: NWFMUON74_60140; 2-oxoisovalerate dehydrogenase E1 component subunit beta: NWFMUON74_60150; 2-oxoisovalerate dehydrogenase E1 component: NWFMUON74_41640.
* Links Thiamin diphosphate + 4-Methyl-2-oxopentanoate and 3-Methyl-1-hydroxybutyl-ThPP. 4-Methyl-2-oxopentanoate + Thiamin diphosphate <=> 3-Methyl-1-hydroxybutyl-ThPP + CO2 (R07601, EC 1.2.4.4). Catalysed by 2-oxoisovalerate dehydrogenase E1 component subunit alpha: NWFMUON74_60140; 2-oxoisovalerate dehydrogenase E1 component subunit beta: NWFMUON74_60150; 2-oxoisovalerate dehydrogenase E1 component: NWFMUON74_41640.
* Links 3-Methyl-1-hydroxybutyl-ThPP + Enzyme N6-(lipoyl)lysine and Thiamin diphosphate + [Dihydrolipoyllysine-residue (2-methylpropanoyl)transferase] S-(3-methylbutanoyl)dihydrolipoyllysine. 3-Methyl-1-hydroxybutyl-ThPP + Enzyme N6-(lipoyl)lysine <=> [Dihydrolipoyllysine-residue (2-methylpropanoyl)transferase] S-(3-methylbutanoyl)dihydrolipoyllysine + Thiamin diphosphate (R07602, EC 1.2.4.4). Catalysed by 2-oxoisovalerate dehydrogenase E1 component subunit alpha: NWFMUON74_60140; 2-oxoisovalerate dehydrogenase E1 component subunit beta: NWFMUON74_60150; 2-oxoisovalerate dehydrogenase E1 component: NWFMUON74_41640.
* Links Thiamin diphosphate + (S)-3-Methyl-2-oxopentanoic acid and 2-Methyl-1-hydroxybutyl-ThPP. (S)-3-Methyl-2-oxopentanoic acid + Thiamin diphosphate <=> 2-Methyl-1-hydroxybutyl-ThPP + CO2 (R07603, EC 1.2.4.4). Catalysed by 2-oxoisovalerate dehydrogenase E1 component subunit alpha: NWFMUON74_60140; 2-oxoisovalerate dehydrogenase E1 component subunit beta: NWFMUON74_60150; 2-oxoisovalerate dehydrogenase E1 component: NWFMUON74_41640.
* Links 2-Methyl-1-hydroxybutyl-ThPP + Enzyme N6-(lipoyl)lysine and Thiamin diphosphate + [Dihydrolipoyllysine-residue (2-methylpropanoyl)transferase] S-(2-methylbutanoyl)dihydrolipoyllysine. 2-Methyl-1-hydroxybutyl-ThPP + Enzyme N6-(lipoyl)lysine <=> [Dihydrolipoyllysine-residue (2-methylpropanoyl)transferase] S-(2-methylbutanoyl)dihydrolipoyllysine + Thiamin diphosphate (R07604, EC 1.2.4.4). Catalysed by 2-oxoisovalerate dehydrogenase E1 component subunit alpha: NWFMUON74_60140; 2-oxoisovalerate dehydrogenase E1 component subunit beta: NWFMUON74_60150; 2-oxoisovalerate dehydrogenase E1 component: NWFMUON74_41640.
* [Dihydrolipoyllysine-residue succinyltransferase] S-succinyldihydrolipoyllysine => Succinyl-CoA + Enzyme N6-(dihydrolipoyl)lysine. Succinyl-CoA + Enzyme N6-(dihydrolipoyl)lysine <=> CoA + [Dihydrolipoyllysine-residue succinyltransferase] S-succinyldihydrolipoyllysine (R02570, EC 2.3.1.61). Catalysed by multifunctional 2-oxoglutarate metabolism enzyme: NWFMUON74_12780.

Modules complete in this genome
* Glycine cleavage system (M00621)
* Pyruvate oxidation, pyruvate => acetyl-CoA (M00307)
* Lipoic acid biosynthesis, plants and bacteria, octanoyl-ACP => dihydrolipoyl-E2/H (M00881)
